One subsystem of EMBL GEMs Paenibacillus swuensis DY6, a genome-scale metabolic model of Paenibacillus swuensis DY6: 4 reactions and 3 genes.
The model file names no subsystems; reactions are grouped by the subsystem or pathway that their identifiers have in BiGG, VMH, KEGG or MetaCyc, so a group may be only a fragment of its pathway.

1. DCMP deaminase, EC 3.5.4.12
   DCMP + H+ + H2O <=> DUMP + Ammonium  (cytosol)
   Genes: WP_068607656.1

2. Pyrimidine-nucleoside phosphorylase (cytosine), EC 2.4.2.2
   Cytosine + Alpha-D-Ribose 1-phosphate => Cytidine + Phosphate  (cytosol)
   Genes: WP_068609339.1

3. ITP:cytidine 5'-phosphotransferase, EC 2.7.1.48
   Cytidine + ITP => CMP + H+ + IDP  (cytosol)
   Genes: WP_068609580.1

4. Uridine kinase (ITP:Uridine), EC 2.7.1.48
   ITP + Uridine => H+ + IDP + UMP  (cytosol)
   Genes: WP_068609580.1

Subsystem: Pyrimidine metabolism